Riboflavin metabolism in Pseudomonas silesiensis
Subsystem of 1853130.6 (emmamglass/ProbioticsAndWomensHealth), a genome-scale metabolic model of Pseudomonas silesiensis. It holds 11 reactions and 14 genes.
The model file names no subsystems; reactions are grouped by the subsystem or pathway that their identifiers have in BiGG, VMH, KEGG or MetaCyc, so a group may be only a fragment of its pathway.
Identifiers like arn:CGK93_10245 are KEGG genes, often of other species, which seem to stand in for this genome's matching genes.

reaction | equation | compartment | EC | gene rule | PMID
rxn32287_c: GTP 7,8-8,9-dihydrolase (diphosphate-forming) | 3 H2O + GTP -> 2,5-Diamino-6-(5'-phosphoribosylamino)-4-pyrimidineone + PPi + Formate + 3 H+ | cytosol | 3.5.4.25 | arn:CGK93_10245 or psil:PMA3_11220 or psil:PMA3_26905 or psil:PMA3_26935 | -
rxn32932_c: 2,5-Diamino-6-hydroxy-4-(5-phosphoribosylamino)-pyrimidine 2-aminohydrolase | H2O + H+ + 2,5-Diamino-6-(5'-phosphoribosylamino)-4-pyrimidineone -> 5-Amino-6--5-phosphoribosylaminouracil + NH3 | cytosol | 3.5.4.26 | psil:PMA3_26945 | -
rxn33143_c: 5-Amino-6-(5-Phosphoribitylamino)Uracil:Nadp+ 1'-Oxidoreductase | 5-Amino-6--5-phosphoribitylaminouracil + NADP <-> NADPH + H+ + 5-Amino-6--5-phosphoribosylaminouracil | cytosol | 1.1.1.193 | psil:PMA3_26945 or pst:PSPTO_0835 | -
rxn31834_c: 5-amino-6-(5-phosphoribitylamino)uracil phosphatase | H2O + 5-Amino-6--5-phosphoribitylaminouracil -> 4--1-D-Ribitylamino-5-aminouracil + Phosphate | cytosol | 3.1.3.-, 3.1.3.104 | psil:PMA3_29280 or bha:BH0497 | -
rxn32021_c: 5-amino-6-(D-ribitylamino)uracil butanedionetransferase | 4--1-D-Ribitylamino-5-aminouracil + 3-4-dihydroxy-2-butanone4-phosphate -> 6-7-Dimethyl-8--1-D-ribityllumazine + 2 H2O + Phosphate + H+ | cytosol | 2.5.1.78 | psil:PMA3_05655 or psil:PMA3_26930 | -
rxn32591_c: 6,7-Dimethyl-8-(1-D-ribityl)lumazine:6,7-dimethyl-8-(1-D-ribityl) | H+ + 2 6-7-Dimethyl-8--1-D-ribityllumazine -> Riboflavin + 4--1-D-Ribitylamino-5-aminouracil | cytosol | 2.5.1.9 | psil:PMA3_26940 | -
rxn32424_c: ATP:riboflavin 5'-phosphotransferase | ATP + Riboflavin <-> ADP + FMN | cytosol | 2.7.1.26 | sbr:SY1_23010 or psil:PMA3_03205 | -
rxn38689_c: Fmn Hydrolase | H2O + FMN -> Riboflavin + Phosphate + H+ | cytosol | 3.1.3.-, 3.1.3.102, 3.1.3.2 | psil:PMA3_29280 | -
rxn33129_c: ATP:FMN adenylyltransferase | ATP + FMN -> PPi + FAD | cytosol | 2.7.7.2 | sbr:SY1_23010 or psil:PMA3_03205 | -
rxn32814_c: 3,4-Dihydroxy-2-butanone 4-phosphate synthase | D-Ribulose5-phosphate -> 3-4-dihydroxy-2-butanone4-phosphate + Formate + H+ | cytosol | 4.1.99.12 | psil:PMA3_11220 or psil:PMA3_26935 | -
rxn01699_c: Hydroquinone:oxygen oxidoreductase | O2 + 2 Quinol -> 2 Chinone + 2 H2O | cytosol | 1.14.18.1 | psil:PMA3_28020 | -

Genes: arn:CGK93_10245, psil:PMA3_11220, psil:PMA3_26905, psil:PMA3_26935, psil:PMA3_26945, pst:PSPTO_0835, psil:PMA3_29280, bha:BH0497, psil:PMA3_05655, psil:PMA3_26930, psil:PMA3_26940, sbr:SY1_23010, psil:PMA3_03205, psil:PMA3_28020